Tetrahydrofolylpolyglutamate biosynthesis in Bombus bifarius

Class: Cofactor biosynthesis. Proteins placed by automatic annotation (unreviewed entries).

Member: tetrahydrofolate synthase (EC 6.3.2.17). Genes: LOC117205928 (A0A6P8LQU0)
  (6S)-5,6,7,8-tetrahydrofolyl-(gamma-L-Glu)(n) + L-glutamate + ATP = (6S)-5,6,7,8-tetrahydrofolyl-(gamma-L-Glu)(n+1) + ADP + phosphate + H(+) [RHEA:10580]
